Organism: Triticum dicoccoides
Source: MapMan bin assignment (PLAZA 5.0)

Genes assigned to this bin (7):
- LOC119290755 (protein IN2-1 homolog B-like)
- TRIDC4AG014160
- TRIDC4BG035880
- TRIDC4AG014200
- TRIDC5BG075760
- LOC119285335 (protein IN2-1 homolog B-like)
- LOC119327379 (protein IN2-1 homolog B-like)

MapMan bin: External stimuli response > toxic compounds > arsenic > glutathione-mediated detoxification > class lambda glutathione S-transferase
Identifier: 26.7.2.3.2
Parent bin: External stimuli response > toxic compounds > arsenic > glutathione-mediated detoxification
